# Amino acid metabolism > amino acid degradation > branched-chain amino acids > acyl-CoA dehydrogenase oxidation

Organism: Arabidopsis thaliana
Source: MapMan bin assignment (MapMan store resource 532)

Amino acid metabolism > amino acid degradation > branched-chain amino acids > acyl-CoA dehydrogenase oxidation > ETF electron transfer flavoprotein heterodimer (2):
- ETFALPHA (electron transfer flavoprotein alpha)
- ETFBETA (electron transfer flavoprotein beta)

Amino acid metabolism > amino acid degradation > branched-chain amino acids > acyl-CoA dehydrogenase oxidation > electron transfer flavoprotein-ubiquinone oxidoreductase (ETF-QO) (1):
ETFQO

Identifier: 4.6.7.8
Parent bin: Amino acid metabolism > amino acid degradation > branched-chain amino acids
Child terms with annotated genes: Amino acid metabolism > amino acid degradation > branched-chain amino acids > acyl-CoA dehydrogenase oxidation > ETF electron transfer flavoprotein heterodimer (2); Amino acid metabolism > amino acid degradation > branched-chain amino acids > acyl-CoA dehydrogenase oxidation > electron transfer flavoprotein-ubiquinone oxidoreductase (ETF-QO) (1)
